D-alanine biosynthesis in Aliiroseovarius sediminilitoris

Class: Amino-acid biosynthesis. Proteins placed by automatic annotation (unreviewed entries).

Sub-pathway: D-alanine from L-alanine
Step 1 of 1: alanine racemase (EC 5.1.1.1). Genes: SAMN05444851_2155 (A0A1I0Q2M8)
  L-alanine = D-alanine [RHEA:20249]
